Glycerolipid metabolism in unclassified Dialister (metagenomic species pangenome msp_0926)
Subsystem of Gut microbiome atlas model msp_0926, a genome-scale metabolic model of unclassified Dialister (metagenomic species pangenome msp_0926). It holds 11 reactions.
The model file names no subsystems; reactions are grouped by the subsystem or pathway that their identifiers have in BiGG, VMH, KEGG or MetaCyc, so a group may be only a fragment of its pathway.

- NADH + H+ + D-Glyceraldehyde => NAD + Glycerol in the cytosol. Glycerol:NAD+ oxidoreductase (EC 1.1.1.1, 1.1.1.2, 1.1.1.21, 1.1.1.72), no gene assigned.
- ATP + Glycerol => ADP + Glycerol-3-phosphate in the cytosol. ATP:glycerol 3-phosphotransferase (EC 2.7.1.30), no gene assigned.
- Glycerol-3-phosphate + Acyl-CoA => CoA + 1-Acyl-sn-glycerol 3-phosphate in the cytosol. acyl-CoA:sn-glycerol-3-phosphate 1-O-acyltransferase (EC 2.3.1.15), no gene assigned.
- 1-Acyl-sn-glycerol 3-phosphate + Acyl-CoA => CoA + 1,2-diacyl-sn-glycerol 3-phosphate in the cytosol. 1-acylglycerol-3-phosphate O-acyltransferase (EC 2.3.1.51), no gene assigned.
- NADPH + H+ + Glycerone => NADP + Glycerol in the cytosol. Glycerol:NADP+ 2-oxidoreductase (EC 1.1.1.156), no gene assigned.
- NADPH + H+ + D-Glyceraldehyde => NADP + Glycerol in the cytosol. Glycerol:NADP+ oxidoreductase (EC 1.1.1.1, 1.1.1.2, 1.1.1.21, 1.1.1.72), no gene assigned.
- H2O + NAD + D-Glyceraldehyde => NADH + 2 H+ + Glycerate in the cytosol. D-Glyceraldehyde:NAD+ oxidoreductase (EC 1.2.1.3), no gene assigned.
- ATP + 1,2-Diacyl-sn-glycerol => ADP + 1,2-diacyl-sn-glycerol 3-phosphate in the cytosol. ATP:1,2-diacylglycerol 3-phosphotransferase (EC 2.7.1.107), no gene assigned.
- UDP-glucose + 1,2-Diacyl-sn-glycerol <=> UDP + Glcbeta1->3acyl2Gro in the cytosol. UDPglucose:1,2-diacylglycerol 3-D-glucosyltransferase (EC 2.4.1.157), no gene assigned.
- UDP-glucose + Glcbeta1->3acyl2Gro <=> UDP + Diglucosyl-diacylglycerol in the cytosol. Diglucosyl diacylglycerol synthase (EC 2.4.1.-), no gene assigned.
- H2O + DGDG => Galactose + MGDG in the cytosol. Digalactosyl-diacylglycerol galactohydrolase (EC 3.2.1.22), no gene assigned.